Acetyl-CoA biosynthesis in Guyparkeria halophila

Class: Metabolic intermediate biosynthesis. Proteins placed by automatic annotation (unreviewed entries).

Sub-pathway: acetyl-CoA from acetate
Step 1 of 2: acetate kinase (EC 2.7.2.1). Genes: ackA (GM160_10405, A0A6I6CXY9)
  acetate + ATP = acetyl phosphate + ADP [RHEA:11352]
